Porphyrin metabolism - Pteropus vampyrus (large flying fox)
KEGG pathway pvp00860
Organism: Pteropus vampyrus (large flying fox) (Eukaryotes > Animals > Mammals > Chiroptera)
Projected from a reference pathway through KEGG orthologs, so not all of it need apply to this organism.
Class: Metabolism > Metabolism of cofactors and vitamins

Porphyrins are a group of chemical compounds with the backbone ring structure consisting of four linked pyrrole units. Metal complexes of porphyrins, as well as those of corrinoids with the one-carbon shorter ring structure, play important biological roles. They include iron-containing heme, magnesium-containing chlorophyll, nickel-containing coenzyme F430 and cobalt-containing cobamide (such as vitamin B12 coenzyme) as shown in this map.

## Heme biosynthesis, animals and fungi, glycine => heme (module M00868, complete in this genome)
1) Glycine => 5-Aminolevulinate. Succinyl-CoA + Glycine <=> 5-Aminolevulinate + CoA + CO2 (R00830, EC 2.3.1.37). Catalysed by 5-aminolevulinate synthase: ALAS1 (105295120), ALAS2 (105307787).
2) 5-Aminolevulinate => Porphobilinogen. 2 5-Aminolevulinate <=> Porphobilinogen + 2 H2O (R00036, EC 4.2.1.24). Catalysed by porphobilinogen synthase: ALAD (105292633).
3) Porphobilinogen => Hydroxymethylbilane. 4 Porphobilinogen + H2O <=> Hydroxymethylbilane + 4 Ammonia (R00084, EC 2.5.1.61). Catalysed by hydroxymethylbilane synthase: HMBS (105308857).
4) Hydroxymethylbilane => Uroporphyrinogen III. Hydroxymethylbilane <=> Uroporphyrinogen III + H2O (R03165, EC 4.2.1.75). Catalysed by uroporphyrinogen-III synthase: UROS (105295702).
5) Uroporphyrinogen III => Coproporphyrinogen III. Uroporphyrinogen III <=> Coproporphyrinogen III + 4 CO2 (R03197, EC 4.1.1.37). Catalysed by uroporphyrinogen decarboxylase: UROD (105297120).
6) Coproporphyrinogen III => Protoporphyrinogen IX. Coproporphyrinogen III + Oxygen <=> Protoporphyrinogen IX + 2 CO2 + 2 H2O (R03220, EC 1.3.3.3). Catalysed by coproporphyrinogen III oxidase: CPOX (105309127).
7) Protoporphyrinogen IX => Protoporphyrin. Protoporphyrinogen IX + 3 Oxygen <=> Protoporphyrin + 3 Hydrogen peroxide (R03222, EC 1.3.3.4). Catalysed by protoporphyrinogen/coproporphyrinogen III oxidase: PPOX (105303394).
8) Protoporphyrin => Heme. Protoporphyrin + Fe2+ <=> Heme + 2 H+ (R00310, EC 4.98.1.1). Catalysed by protoporphyrin/coproporphyrin ferrochelatase: FECH (105292763).

## Heme biosynthesis, bacteria, glutamyl-tRNA => coproporphyrin III => heme (module M00926, partly present)
1) L-Glutamyl-tRNA(Glu) => (S)-4-Amino-5-oxopentanoate. Reaction R04109. No gene is listed for this step.
2) (S)-4-Amino-5-oxopentanoate => 5-Aminolevulinate. Reaction R02272. No gene is listed for this step.
3) 5-Aminolevulinate => Porphobilinogen. Reaction R00036 (ALAD), as in step 2 of module M00868.
4) Porphobilinogen => Hydroxymethylbilane. Reaction R00084 (HMBS), as in step 3 of module M00868.
5) Hydroxymethylbilane => Uroporphyrinogen III. Reaction R03165 (UROS), as in step 4 of module M00868.
6) Uroporphyrinogen III => Coproporphyrinogen III. Reaction R03197 (UROD), as in step 5 of module M00868.
7) Coproporphyrinogen III => Coproporphyrin III. Coproporphyrinogen III + 3 Oxygen <=> Coproporphyrin III + 3 Hydrogen peroxide (R04178, EC 1.3.3.15). Catalysed by protoporphyrinogen/coproporphyrinogen III oxidase: PPOX.
8) Coproporphyrin III => Fe-coproporphyrin III. Fe-coproporphyrin III + 2 H+ <=> Coproporphyrin III + Fe2+ (R11329, EC 4.99.1.9). Catalysed by protoporphyrin/coproporphyrin ferrochelatase: FECH.
9) Fe-coproporphyrin III => Heme. Reaction R11522. No gene is listed for this step.

## Further reactions
* L-Glutamate => L-Glutamyl-tRNA(Glu). tRNA(Glu) + L-Glutamate + ATP <=> L-Glutamyl-tRNA(Glu) + Diphosphate + AMP (R05578, EC 6.1.1.17). Catalysed by glutamyl-tRNA synthetase: EARS2 (105301664); bifunctional glutamyl/prolyl-tRNA synthetase: EPRS1 (105296177).
* Cob(II)yrinate a,c diamide => Adenosyl cobyrinate a,c diamide. 2 ATP + 2 Cob(II)yrinate a,c diamide + [Reduced NADPH---hemoprotein reductase] <=> 2 Triphosphate + 2 Adenosyl cobyrinate a,c diamide + [Oxidized NADPH---hemoprotein reductase] (R12184, EC 2.5.1.17). Catalysed by cob(I)alamin adenosyltransferase: MMAB (105303945).
* Cob(I)yrinate a,c diamide => Adenosyl cobyrinate a,c diamide. Cob(I)yrinate a,c diamide + ATP <=> Adenosyl cobyrinate a,c diamide + Triphosphate (R05220, EC 2.5.1.17). Catalysed by cob(I)alamin adenosyltransferase: MMAB.
* Uroporphyrinogen I => Coproporphyrinogen I. Uroporphyrinogen I <=> Coproporphyrinogen I + 4 CO2 (R04972, EC 4.1.1.37). Catalysed by uroporphyrinogen decarboxylase: UROD.
* Heme <=> Biliverdin + Fe2+. Heme + 3 [Reduced NADPH---hemoprotein reductase] + 3 Oxygen <=> Biliverdin + CO + Fe2+ + 3 [Oxidized NADPH---hemoprotein reductase] + 3 H2O (R00311, EC 1.14.14.18). Catalysed by heme oxygenase 1: HMOX1 (105311175); heme oxygenase 2: HMOX2 (105303087).
* Fe2+ => Fe3+. Oxygen + 4 Fe2+ + 4 H+ <=> 4 Fe3+ + 2 H2O (R00078, EC 1.16.3.1). Catalysed by ferritin heavy chain: FTH1 (105297789), 105308564; ceruloplasmin: CP (105309637); ferritin light chain: FTL (105301761); hephaestin: HEPHL1 (105301895), HEPH (105307774); ferritin, mitochondrial: FTMT (105290864); frataxin: FXN (105307131).
* Biliverdin => Bilirubin. Bilirubin + NAD+ <=> Biliverdin + NADH + H+ (R02391, EC 1.3.1.24). Catalysed by biliverdin reductase: BLVRA (105310146); biliverdin reductase / flavin reductase: BLVRB (105300209).
* Bilirubin => Bilirubin beta-diglucuronide. 2 UDP-glucuronate + Bilirubin <=> 2 UDP + Bilirubin beta-diglucuronide (R02389, EC 2.4.1.17). Catalysed by glucuronosyltransferase: 105292447, 105292448, 105292449, 105311385, 105311387, 105311460, 105311695.
* Bilirubin beta-diglucuronide => D-Urobilinogen. Bilirubin beta-diglucuronide + 2 H2O + 3 Reduced acceptor <=> D-Urobilinogen + 2 D-Glucuronate + 3 Acceptor (R04979, EC 3.2.1.31). Catalysed by beta-glucuronidase: GUSB (105296748), 105311411.
* Biliverdin => Bilirubin. Bilirubin + NADP+ <=> Biliverdin + NADPH + H+ (R02393, EC 1.3.1.24). Catalysed by biliverdin reductase: BLVRA; biliverdin reductase / flavin reductase: BLVRB.
* Heme => Cytochrome c. Cytochrome c <=> Apocytochrome c + Heme (R02480, EC 4.4.1.17). Catalysed by cytochrome c heme-lyase: 105293977.
* Heme => Heme O. Heme + H2O + trans,trans-Farnesyl diphosphate <=> Heme O + Diphosphate (R07411, EC 2.5.1.141). Catalysed by heme o synthase: 105291280.
* Heme O => Heme A. Heme O + H2O + 2 Acceptor <=> Heme A + 2 Reduced acceptor (R07412, EC 1.17.99.9). Catalysed by heme a synthase: COX15 (105304613).
* Cob(I)alamin => Cobamide coenzyme. ATP + Cob(I)alamin <=> Triphosphate + Cobamide coenzyme (R01492, EC 2.5.1.17). Catalysed by cob(I)alamin adenosyltransferase: MMAB.
* Cobinamide => Adenosyl cobinamide. ATP + Cobinamide <=> Triphosphate + Adenosyl cobinamide (R07268, EC 2.5.1.17). Catalysed by cob(I)alamin adenosyltransferase: MMAB.

## Modules complete in this genome
* Heme biosynthesis, animals and fungi, glycine => heme (M00868)
